Pathway: Streptomycin biosynthesis - Trinickia caryophylli
KEGG pathway tcar00521
Organism: Trinickia caryophylli (Prokaryotes > Bacteria > Betaproteobacteria > Trinickia)
The steps and any description are KEGG's general ones. This genome's genes are matched to them by orthology.
Class: Metabolism > Biosynthesis of other secondary metabolites

Streptomycin is an aminocyclitol-aminoglycoside antibiotic produced by Streptomyces griseus. Streptomycin consists of aminocyclitol (streptidine), 6-deoxyhexose (streptose), and N-methyl-L-glucosamine moieties, which are formed by independent biosynthetic pathways. All of the moieties are derived from D-glucose. The streptidine moiety is synthesized via myo-inositol, which is then oxidized at C-1 and transaminated to give scyllo-inosamine. After phosphorylation, the compound is transamidinated by arginine. The same procedure is repeated at the C-3 position. The streptose moiety is made from D-glucose via a dTDP-glucose pathway. The exact biosynthetic route for the N-methyl-L-glucosamine moiety is unknown, though the biosynthetic gene cluster have been proposed.

dTDP-L-Rha biosynthesis, Glc-1P => dTDP-L-Rha (module M00793, complete in this genome)
1. D-Glucose 1-phosphate => dTDP-glucose. dTTP + D-Glucose 1-phosphate <=> Diphosphate + dTDP-glucose (R02328, EC 2.7.7.24). Catalysed by glucose-1-phosphate thymidylyltransferase: rfbA (U0034_05035).
2. dTDP-glucose => dTDP-4-oxo-6-deoxy-D-glucose. dTDP-glucose <=> dTDP-4-oxo-6-deoxy-D-glucose + H2O (R06513, EC 4.2.1.46). Catalysed by dTDP-glucose 4,6-dehydratase: rfbB (U0034_05040).
3. dTDP-4-oxo-6-deoxy-D-glucose <=> dTDP-4-dehydro-beta-L-rhamnose (R06514, EC 5.1.3.13). Catalysed by dTDP-4-dehydrorhamnose 3,5-epimerase: rfbC (U0034_05030).
4. dTDP-4-dehydro-beta-L-rhamnose => dTDP-L-rhamnose. dTDP-L-rhamnose + NADP+ <=> dTDP-4-dehydro-beta-L-rhamnose + NADPH + H+ (R02777, EC 1.1.1.133). Catalysed by dTDP-4-dehydrorhamnose reductase: U0034_03500, rfbD (U0034_05025).

Further reactions
  D-Glucose 1-phosphate <=> D-Glucose 6-phosphate (R08639, EC 5.4.2.2). Catalysed by phosphomannomutase / phosphoglucomutase: U0034_04975.
  1D-myo-Inositol 3-phosphate => myo-Inositol. 1D-myo-Inositol 3-phosphate + H2O <=> myo-Inositol + Orthophosphate (R01187, EC 3.1.3.25). Catalysed by myo-inositol-1(or 4)-monophosphatase: U0034_02485.
  myo-Inositol => 2,4,6/3,5-Pentahydroxycyclohexanone. myo-Inositol + NAD+ <=> 2,4,6/3,5-Pentahydroxycyclohexanone + NADH + H+ (R01183, EC 1.1.1.18). Catalysed by myo-inositol 2-dehydrogenase / D-chiro-inositol 1-dehydrogenase: iolG (U0034_17215), U0034_17220.
  D-Glucose => D-Glucose 6-phosphate. ATP + D-Glucose <=> ADP + D-Glucose 6-phosphate (R00299, EC 2.7.1.2). Catalysed by glucokinase: U0034_04525.

Modules complete in this genome
  dTDP-L-Rha biosynthesis, Glc-1P => dTDP-L-Rha (M00793)
